# RNA biosynthesis > RNA polymerase II-dependent transcription > transcription co-activation > MEDIATOR complex > head module

Organism: Cucumis sativus L.
Source: MapMan bin assignment (PLAZA 5.0)

RNA biosynthesis > RNA polymerase II-dependent transcription > transcription co-activation > MEDIATOR complex > head module > component MED6 (1):
CsaV3_3G023410

RNA biosynthesis > RNA polymerase II-dependent transcription > transcription co-activation > MEDIATOR complex > head module > component MED30 (1):
CsaV3_1G000500

RNA biosynthesis > RNA polymerase II-dependent transcription > transcription co-activation > MEDIATOR complex > head module > component MED8 (1):
CsaV3_3G030520

RNA biosynthesis > RNA polymerase II-dependent transcription > transcription co-activation > MEDIATOR complex > head module > component MED11 (1):
CsaV3_4G031690

RNA biosynthesis > RNA polymerase II-dependent transcription > transcription co-activation > MEDIATOR complex > head module > component MED17 (1):
CsaV3_5G040100

RNA biosynthesis > RNA polymerase II-dependent transcription > transcription co-activation > MEDIATOR complex > head module > component MED18 (1):
- CsaV3_2G028360

RNA biosynthesis > RNA polymerase II-dependent transcription > transcription co-activation > MEDIATOR complex > head module > component MED19 (2):
- CsaV3_1G014270
- CsaV3_7G027100

RNA biosynthesis > RNA polymerase II-dependent transcription > transcription co-activation > MEDIATOR complex > head module > component MED20 (1):
CsaV3_2G001190

RNA biosynthesis > RNA polymerase II-dependent transcription > transcription co-activation > MEDIATOR complex > head module > component MED22 (1):
CsaV3_1G046300

RNA biosynthesis > RNA polymerase II-dependent transcription > transcription co-activation > MEDIATOR complex > head module > component MED28 (1):
CsaV3_4G000480

Identifier: 15.3.4.4.1
Parent bin: RNA biosynthesis > RNA polymerase II-dependent transcription > transcription co-activation > MEDIATOR complex
Child terms with annotated genes: RNA biosynthesis > RNA polymerase II-dependent transcription > transcription co-activation > MEDIATOR complex > head module > component MED6 (1); RNA biosynthesis > RNA polymerase II-dependent transcription > transcription co-activation > MEDIATOR complex > head module > component MED30 (1); RNA biosynthesis > RNA polymerase II-dependent transcription > transcription co-activation > MEDIATOR complex > head module > component MED8 (1); RNA biosynthesis > RNA polymerase II-dependent transcription > transcription co-activation > MEDIATOR complex > head module > component MED11 (1); RNA biosynthesis > RNA polymerase II-dependent transcription > transcription co-activation > MEDIATOR complex > head module > component MED17 (1); RNA biosynthesis > RNA polymerase II-dependent transcription > transcription co-activation > MEDIATOR complex > head module > component MED18 (1); RNA biosynthesis > RNA polymerase II-dependent transcription > transcription co-activation > MEDIATOR complex > head module > component MED19 (2); RNA biosynthesis > RNA polymerase II-dependent transcription > transcription co-activation > MEDIATOR complex > head module > component MED20 (1); RNA biosynthesis > RNA polymerase II-dependent transcription > transcription co-activation > MEDIATOR complex > head module > component MED22 (1); RNA biosynthesis > RNA polymerase II-dependent transcription > transcription co-activation > MEDIATOR complex > head module > component MED28 (1)
